Tp57577_TGAC_v2_gene16326 targets
Trifolium pratense, PlantRegMap

Method: promoter scan with the factor's binding motif, no further support

Genes with the motif in their promoter (50):
Tp57577_TGAC_v2_gene11337, Tp57577_TGAC_v2_gene11783, Tp57577_TGAC_v2_gene12036, Tp57577_TGAC_v2_gene12640, Tp57577_TGAC_v2_gene13343, Tp57577_TGAC_v2_gene13550, Tp57577_TGAC_v2_gene13884, Tp57577_TGAC_v2_gene19503, Tp57577_TGAC_v2_gene1958, Tp57577_TGAC_v2_gene20231, Tp57577_TGAC_v2_gene20236, Tp57577_TGAC_v2_gene22033, Tp57577_TGAC_v2_gene22335, Tp57577_TGAC_v2_gene23756, Tp57577_TGAC_v2_gene24249, Tp57577_TGAC_v2_gene24785, Tp57577_TGAC_v2_gene25089, Tp57577_TGAC_v2_gene2552, Tp57577_TGAC_v2_gene27962, Tp57577_TGAC_v2_gene28929, Tp57577_TGAC_v2_gene29723, Tp57577_TGAC_v2_gene29757, Tp57577_TGAC_v2_gene2991, Tp57577_TGAC_v2_gene30817, Tp57577_TGAC_v2_gene3091,
Tp57577_TGAC_v2_gene31259, Tp57577_TGAC_v2_gene31285, Tp57577_TGAC_v2_gene31295, Tp57577_TGAC_v2_gene31500, Tp57577_TGAC_v2_gene31650, Tp57577_TGAC_v2_gene32383, Tp57577_TGAC_v2_gene32420, Tp57577_TGAC_v2_gene33685, Tp57577_TGAC_v2_gene34013, Tp57577_TGAC_v2_gene34858, Tp57577_TGAC_v2_gene35948, Tp57577_TGAC_v2_gene36064, Tp57577_TGAC_v2_gene3637, Tp57577_TGAC_v2_gene36672, Tp57577_TGAC_v2_gene36946, Tp57577_TGAC_v2_gene38598, Tp57577_TGAC_v2_gene39589, Tp57577_TGAC_v2_gene4482, Tp57577_TGAC_v2_gene5568, Tp57577_TGAC_v2_gene6705, Tp57577_TGAC_v2_gene6843, Tp57577_TGAC_v2_gene7602, Tp57577_TGAC_v2_gene9414, Tp57577_TGAC_v2_gene9431, Tp57577_TGAC_v2_gene9457
